Phospholipid metabolism in Pyrococcus furiosus DSM 3638

Class: Lipid metabolism. Proteins placed by automatic annotation (unreviewed entries).

Member: archaetidylinositol phosphate synthase (EC 2.7.8.39). Genes: PF0462 (Q8U3K4)
  CDP-2,3-bis-O-(phytanyl)-sn-glycerol + 1D-myo-inositol 3-phosphate = saturated 1-archaetidyl-1D-myo-inositol 3-phosphate + CMP + H(+) [RHEA:36823]
